MapMan bin: RNA processing > mRNA silencing > miRNA pathway > miRNA uridylation and cytidylation > uridylyltransferase (URT1)
Species: Elaeis guineensis
Database: MapMan bin assignment (PLAZA 5.0)
Identifier: 16.9.2.9.2
Parent bin: RNA processing > mRNA silencing > miRNA pathway > miRNA uridylation and cytidylation

Genes assigned to this bin (2):
- p5.00_sc00201_p0001
- p5.00_sc00231_p0027
